Pathway: Phenazine biosynthesis - Thermus brevis PS18
KEGG pathway tbf00405
Organism: Thermus brevis PS18
Projected from a reference pathway through KEGG orthologs, so not all of it need apply to this organism.
Only part of this genome's gene assignments is listed here.
Class: Metabolism > Biosynthesis of other secondary metabolites

[Reactions]
  Chorismate => Anthranilate. Chorismate + L-Glutamine <=> Anthranilate + Pyruvate + L-Glutamate (R00986, EC 4.1.3.27). Catalysed by anthranilate synthase component I: trpE (KQ693_01280).
